MapMan bin: Protein homeostasis > ubiquitin-proteasome system > ubiquitin-fold protein conjugation > Cullin-based ubiquitylation complexes > CUL3-BTB E3 ubiquitin ligase complexes > BTB/POZ substrate adaptor activities
Species: Lolium perenne
Database: MapMan bin assignment (PLAZA 5.0)
Identifier: 19.2.2.8.2.2
Parent bin: Protein homeostasis > ubiquitin-proteasome system > ubiquitin-fold protein conjugation > Cullin-based ubiquitylation complexes > CUL3-BTB E3 ubiquitin ligase complexes
Child terms with annotated genes: Protein homeostasis > ubiquitin-proteasome system > ubiquitin-fold protein conjugation > Cullin-based ubiquitylation complexes > CUL3-BTB E3 ubiquitin ligase complexes > BTB/POZ substrate adaptor activities > substate adaptor (NPH3) (1); Protein homeostasis > ubiquitin-proteasome system > ubiquitin-fold protein conjugation > Cullin-based ubiquitylation complexes > CUL3-BTB E3 ubiquitin ligase complexes > BTB/POZ substrate adaptor activities > substate adaptor (LRB) (11); Protein homeostasis > ubiquitin-proteasome system > ubiquitin-fold protein conjugation > Cullin-based ubiquitylation complexes > CUL3-BTB E3 ubiquitin ligase complexes > BTB/POZ substrate adaptor activities > substate adaptor (FBL) (1); Protein homeostasis > ubiquitin-proteasome system > ubiquitin-fold protein conjugation > Cullin-based ubiquitylation complexes > CUL3-BTB E3 ubiquitin ligase complexes > BTB/POZ substrate adaptor activities > substate adaptor (BT) (4); Protein homeostasis > ubiquitin-proteasome system > ubiquitin-fold protein conjugation > Cullin-based ubiquitylation complexes > CUL3-BTB E3 ubiquitin ligase complexes > BTB/POZ substrate adaptor activities > substate adaptor (BPH1) (1); Protein homeostasis > ubiquitin-proteasome system > ubiquitin-fold protein conjugation > Cullin-based ubiquitylation complexes > CUL3-BTB E3 ubiquitin ligase complexes > BTB/POZ substrate adaptor activities > substrate adaptor (BPM) (3); Protein homeostasis > ubiquitin-proteasome system > ubiquitin-fold protein conjugation > Cullin-based ubiquitylation complexes > CUL3-BTB E3 ubiquitin ligase complexes > BTB/POZ substrate adaptor activities > substrate adaptor (AHT) (5); Protein homeostasis > ubiquitin-proteasome system > ubiquitin-fold protein conjugation > Cullin-based ubiquitylation complexes > CUL3-BTB E3 ubiquitin ligase complexes > BTB/POZ substrate adaptor activities > substrate adaptor (NPY) (5); Protein homeostasis > ubiquitin-proteasome system > ubiquitin-fold protein conjugation > Cullin-based ubiquitylation complexes > CUL3-BTB E3 ubiquitin ligase complexes > BTB/POZ substrate adaptor activities > substrate adaptor (NCL/NCH) (1)

Protein homeostasis > ubiquitin-proteasome system > ubiquitin-fold protein conjugation > Cullin-based ubiquitylation complexes > CUL3-BTB E3 ubiquitin ligase complexes > BTB/POZ substrate adaptor activities > substate adaptor (NPH3) (1):
- V3.Lp_chr4_0G20138

Protein homeostasis > ubiquitin-proteasome system > ubiquitin-fold protein conjugation > Cullin-based ubiquitylation complexes > CUL3-BTB E3 ubiquitin ligase complexes > BTB/POZ substrate adaptor activities > substate adaptor (LRB) (11):
V3.Lp_chr4_0G2014, V3.Lp_chr4_0G2026, V3.Lp_chr4_0G2028, V3.Lp_chr4_0G2030, V3.Lp_chr4_0G2068, V3.Lp_chr4_0G23568, V3.Lp_chr4_0G3284, V3.Lp_chr4_0G6674, V3.Lp_chr4_0G7188, V3.Lp_chr5_0G18428, V3.Lp_chr7_0.1G8650

Protein homeostasis > ubiquitin-proteasome system > ubiquitin-fold protein conjugation > Cullin-based ubiquitylation complexes > CUL3-BTB E3 ubiquitin ligase complexes > BTB/POZ substrate adaptor activities > substate adaptor (FBL) (1):
V3.Lp_chr3_0G25768

Protein homeostasis > ubiquitin-proteasome system > ubiquitin-fold protein conjugation > Cullin-based ubiquitylation complexes > CUL3-BTB E3 ubiquitin ligase complexes > BTB/POZ substrate adaptor activities > substate adaptor (BT) (4):
V3.Lp_chr2_0G15942, V3.Lp_chr2_0G15946, V3.Lp_chr3_0G21572, V3.Lp_chr6_0G11014

Protein homeostasis > ubiquitin-proteasome system > ubiquitin-fold protein conjugation > Cullin-based ubiquitylation complexes > CUL3-BTB E3 ubiquitin ligase complexes > BTB/POZ substrate adaptor activities > substate adaptor (BPH1) (1):
V3.Lp_chr2_0G24216

Protein homeostasis > ubiquitin-proteasome system > ubiquitin-fold protein conjugation > Cullin-based ubiquitylation complexes > CUL3-BTB E3 ubiquitin ligase complexes > BTB/POZ substrate adaptor activities > substrate adaptor (BPM) (3):
V3.Lp_chr2_0G13512, V3.Lp_chr2_0G11440, V3.Lp_chr4_0G4046

Protein homeostasis > ubiquitin-proteasome system > ubiquitin-fold protein conjugation > Cullin-based ubiquitylation complexes > CUL3-BTB E3 ubiquitin ligase complexes > BTB/POZ substrate adaptor activities > substrate adaptor (AHT) (5):
V3.Lp_chr4_0G12512 V3.Lp_chr4_0G18536 V3.Lp_chr5_0G15174 V3.Lp_chr7_0.1G3426 V3.Lp_chr7_0.1G8074

Protein homeostasis > ubiquitin-proteasome system > ubiquitin-fold protein conjugation > Cullin-based ubiquitylation complexes > CUL3-BTB E3 ubiquitin ligase complexes > BTB/POZ substrate adaptor activities > substrate adaptor (NPY) (5):
- V3.Lp_chr4_0G24276
- V3.Lp_chr4_0G9816
- V3.Lp_chr5_0G13048
- V3.Lp_chr5_0G3160
- V3.Lp_chr7_0.1G1558

Protein homeostasis > ubiquitin-proteasome system > ubiquitin-fold protein conjugation > Cullin-based ubiquitylation complexes > CUL3-BTB E3 ubiquitin ligase complexes > BTB/POZ substrate adaptor activities > substrate adaptor (NCL/NCH) (1):
- V3.Lp_chr4_0G24226
